# Phytohormone action > signalling peptides > NCRP (non-cysteine-rich-peptide) category

Organism: Beta vulgaris subsp. vulgaris
Source: MapMan bin assignment (MapMan store resource 534)

Phytohormone action > signalling peptides > NCRP (non-cysteine-rich-peptide) category > PIP/PIPL-peptide activity (6):
- bv1_015510_uinm
- bv1_015520_tiyg
- bv3_057960_gant
- bv9_223690_osdx
- bv_011780_eues
- bv_013860_sach

Phytohormone action > signalling peptides > NCRP (non-cysteine-rich-peptide) category > CLE-peptide activity (11):
bv6_136910_zgek bv2_040820_krfj bv4_085940_zqid bv6_155330_xmtk bv9_222640_otos bv4_085920_zayn bv3_063170_pohw bv4_081580_ttqy bv6_141730_wswo bv5_126050_qnfy bv5_100690_cgfy

Phytohormone action > signalling peptides > NCRP (non-cysteine-rich-peptide) category > IMA/FEP-peptide activity (6):
- bv8_195670_twpn
- bv8_195350_qjaj
- bv8_195360_wdxn
- bv8_195380_eoud
- bv8_195390_cazi
- bv8_195370_ofed

Phytohormone action > signalling peptides > NCRP (non-cysteine-rich-peptide) category > PNP-peptide activity (6):
- bv2_043270_ztss
- bv6_128460_mkgy
- bv6_139430_qxsn
- bv8_192220_giyo
- bv8_195280_gwfj
- bv8_195950_rnce

Phytohormone action > signalling peptides > NCRP (non-cysteine-rich-peptide) category > PSY-peptide activity (7):
bv3_051610_zttw, bv5_114650_hiep, bv5_125400_nsyn, bv5_126950_kmuq, bv6_153740_tcnp, bv7_168830_kahd, bv8_188070_oash

Phytohormone action > signalling peptides > NCRP (non-cysteine-rich-peptide) category > phytosulfokine activity (4):
- bv1_014760_qnmc
- bv6_128430_zzyk
- bv7_160220_paak
- bv7_177370_dhkf

Phytohormone action > signalling peptides > NCRP (non-cysteine-rich-peptide) category > CEP-peptide activity (6):
- bv1_001710_iqfr
- bv4_085530_fpty
- bv5_102320_zszn
- bv6_134380_dtta
- bv_012120_jtqr
- bv_012160_sjdc

Phytohormone action > signalling peptides > NCRP (non-cysteine-rich-peptide) category > CIF-peptide activity (5):
- bv1_006170_fdyj
- bv1_015450_mgjn
- bv5_117470_npus
- bv9_202710_keyx
- bv9_217070_oskk

Phytohormone action > signalling peptides > NCRP (non-cysteine-rich-peptide) category > IDL-peptide activity (5):
bv6_141150_tref, bv6_133070_mwkk, bv2_030140_keua, bv_005940_ezms, bv8_182490_pkon

Phytohormone action > signalling peptides > NCRP (non-cysteine-rich-peptide) category > DVL/ROT-peptide activity (6):
- bv2_025060_dmph
- bv8_195730_zkon
- bv2_026390_jqjw
- bv1_002790_dkah
- bv7_173540_axwn
- bv6_155580_sdei

Phytohormone action > signalling peptides > NCRP (non-cysteine-rich-peptide) category > TDL-peptide activity (2):
bv3_064650_ykdw, bv5_112840_uhoy

Phytohormone action > signalling peptides > NCRP (non-cysteine-rich-peptide) category > GLV/RGF/CLEL-peptide activity (10):
bv1_012310_qonh, bv1_018630_fhdo, bv2_028350_oryw, bv3_056500_yhac, bv3_056510_xqqt, bv4_090980_ghkj, bv5_113650_itye, bv5_117660_hnza, bv5_122830_ucai, bv6_140100_quhk

Phytohormone action > signalling peptides > NCRP (non-cysteine-rich-peptide) category > CLE-TDIF-peptide activity (1):
bv7_166960_shto

Identifier: 11.10.1
Parent bin: Phytohormone action > signalling peptides
Child terms with annotated genes: Phytohormone action > signalling peptides > NCRP (non-cysteine-rich-peptide) category > PIP/PIPL-peptide activity (6); Phytohormone action > signalling peptides > NCRP (non-cysteine-rich-peptide) category > CLE-peptide activity (11); Phytohormone action > signalling peptides > NCRP (non-cysteine-rich-peptide) category > IMA/FEP-peptide activity (6); Phytohormone action > signalling peptides > NCRP (non-cysteine-rich-peptide) category > PNP-peptide activity (6); Phytohormone action > signalling peptides > NCRP (non-cysteine-rich-peptide) category > PSY-peptide activity (7); Phytohormone action > signalling peptides > NCRP (non-cysteine-rich-peptide) category > phytosulfokine activity (4); Phytohormone action > signalling peptides > NCRP (non-cysteine-rich-peptide) category > CEP-peptide activity (6); Phytohormone action > signalling peptides > NCRP (non-cysteine-rich-peptide) category > CIF-peptide activity (5); Phytohormone action > signalling peptides > NCRP (non-cysteine-rich-peptide) category > IDL-peptide activity (5); Phytohormone action > signalling peptides > NCRP (non-cysteine-rich-peptide) category > DVL/ROT-peptide activity (6); Phytohormone action > signalling peptides > NCRP (non-cysteine-rich-peptide) category > TDL-peptide activity (2); Phytohormone action > signalling peptides > NCRP (non-cysteine-rich-peptide) category > GLV/RGF/CLEL-peptide activity (10); Phytohormone action > signalling peptides > NCRP (non-cysteine-rich-peptide) category > CLE-TDIF-peptide activity (1)
